EMBL GEMs Corynebacterium testudinoris DSM 44614: Valine, leucine, and isoleucine metabolism
Organism: Corynebacterium testudinoris DSM 44614
17 reactions and 12 genes.
The model file names no subsystems; reactions are grouped by the subsystem or pathway that their identifiers have in BiGG, VMH, KEGG or MetaCyc, so a group may be only a fragment of its pathway.

1. 3-hydroxyisobutyryl-CoA hydrolase (3HBCOAHL), EC 3.1.2.4
   H2O + (S)-3-Hydroxyisobutyryl-CoA → CoA + H+ + 3-Hydroxy-2-methylpropanoate  (cytosol)

2. 3-hydroxyisobutyrate dehydrogenase (HIBDkt), EC 1.1.1.35
   NAD+ + 3-Hydroxy-2-methylpropanoate → H+ + NADH + (S)-Methylmalonate semialdehyde  (cytosol)
   Genes: WP_047252589.1

3. Acetolactate synthase (ACLS), EC 2.2.1.6
   H+ + 2 Pyruvate → (S)-2-Acetolactate + CO2  (cytosol)
   Genes: WP_047252908.1 and WP_047252909.1

4. Acyl CoA dehydrogenase  isobutyryl CoA (ACOADH2), EC 1.3.99.2
   O2 + 2 Isobutyryl-CoA → 2 H2O + 2 2-Methylprop-2-enoyl-CoA  (cytosol)

5. Dihydroxy-acid dehydratase (2,3-dihydroxy-3-methylbutanoate) (DHAD1), EC 4.2.1.9
   (R)-2,3-Dihydroxy-3-methylbutanoate → 3-Methyl-2-oxobutanoate + H2O  (cytosol)
   Genes: WP_047252906.1

6. 2-isopropylmalate synthase (IPPS), EC 2.3.3.13
   3-Methyl-2-oxobutanoate + Acetyl-CoA + H2O → 3-Carboxy-3-hydroxy-4-methylpentanoate + CoA + H+  (cytosol)
   Genes: WP_047252159.1

7. 2-isopropylmalate hydratase (IPPMIb), EC 4.2.1.33
   2-Isopropylmaleate + H2O ⇌ 3-Carboxy-3-hydroxy-4-methylpentanoate  (cytosol)
   Genes: WP_047252947.1 and WP_047252948.1

8. Valine transaminase (VALTA), EC 2.6.1.6
   2-Oxoglutarate + L-Valine ⇌ 3-Methyl-2-oxobutanoate + L-Glutamate  (cytosol)
   Genes: WP_047254358.1

9. Isoleucine transaminase (ILETA), EC 2.6.1.42
   2-Oxoglutarate + L-Isoleucine ⇌ (S)-3-Methyl-2-oxopentanoate + L-Glutamate  (cytosol)
   Genes: WP_047254358.1

10. Leucine transaminase (LEUTA), EC 2.6.1.67
   2-Oxoglutarate + L-Leucine ⇌ 4-Methyl-2-oxopentanoate + L-Glutamate  (cytosol)
   Genes: WP_047254358.1

11. 3-isopropylmalate dehydrogenase (IPMD), EC 1.1.1.85
   3-Carboxy-2-hydroxy-4-methylpentanoate + NAD+ → 3-Carboxy-4-methyl-2-oxopentanoate + H+ + NADH  (cytosol)
   Genes: WP_047252928.1

12. 2-Oxo-4-methyl-3-carboxypentanoate decarboxylation (OMCDC), EC 1.1.1.85
   3-Carboxy-4-methyl-2-oxopentanoate + H+ → 4-Methyl-2-oxopentanoate + CO2  (cytosol)
   Genes: none (spontaneous)

13. 3-isopropylmalate dehydratase (IPPMIa), EC 4.2.1.33
   3-Carboxy-2-hydroxy-4-methylpentanoate ⇌ 2-Isopropylmaleate + H2O  (cytosol)
   Genes: WP_047252947.1 and WP_047252948.1

14. L-threonine deaminase (THRD_L), EC 4.3.1.19
   L-Threonine → 2-Oxobutanoate + Ammonium  (cytosol)
   Genes: WP_047253184.1 or WP_047253413.1

15. 2-aceto-2-hydroxybutanoate synthase (ACHBS), EC 2.2.1.6
   2-Oxobutanoate + H+ + Pyruvate → (S)-2-Aceto-2-hydroxybutanoate + CO2  (cytosol)

16. Ketol-acid reductoisomerase (2-Acetolactate) (KARA2), EC 1.1.1.86
   (S)-2-Aceto-2-hydroxybutanoate + H+ + NADPH ⇌ (R)-2,3-Dihydroxy-3-methylpentanoate + NADP+  (cytosol)
   Genes: WP_047252910.1

17. Dihydroxy-acid dehydratase (2,3-dihydroxy-3-methylpentanoate) (DHAD2), EC 4.2.1.9
   (R)-2,3-Dihydroxy-3-methylpentanoate → (S)-3-Methyl-2-oxopentanoate + H2O  (cytosol)
   Genes: WP_047252906.1